# Protein homeostasis > ubiquitin-proteasome system > ubiquitin-fold protein deconjugation > ubiquitin deconjugation > UBP deubiquitinase activities > deubiquitinase (UBP5/8-11)

Organism: Vanilla planifolia
Source: MapMan bin assignment (PLAZA 5.0)

Genes assigned to this bin (2):
- HPP92_014597
- HPP92_028256

Identifier: 19.2.3.1.1.3
Parent bin: Protein homeostasis > ubiquitin-proteasome system > ubiquitin-fold protein deconjugation > ubiquitin deconjugation > UBP deubiquitinase activities
